NAD metabolism in Lactobacillus casei ERR2221303
Subsystem of AGORA2 Lactobacillus casei ERR2221303, a genome-scale metabolic model of Lactobacillus casei ERR2221303, version 2.01. It holds 9 reactions and 7 genes.
Reactions are grouped by the subsystem they have in other AGORA2 strains.

- ATP + NAD+ => ADP + H+ + NADP+ in the cytoplasm. NAD Kinase (EC 2.7.1.23), encoded by ERR2221303.contigs.RAST.CDS.2521. Rhea 18632; KEGG R00104; MetaNetX MNXR101882.
- dTTP + NAD+ => dTDP + H+ + NADP+ in the cytoplasm. NAD kinase (dTTP) (EC 2.7.1.23), encoded by ERR2221303.contigs.RAST.CDS.2521. MetaNetX MNXR94325.
- phosphate + N-Ribosylnicotinamide <=> H+ + Nicotinamide + alpha-D-Ribose 1-phosphate in the cytoplasm. Purine-Nucleoside Phosphorylase (EC 2.4.2.-, 2.4.2.1), encoded by ERR2221303.contigs.RAST.CDS.911. KEGG R02294; MetaNetX MNXR103048.
- H2O + Nicotinamide => Nicotinate + Ammonium in the cytoplasm. nicotinamidase (EC 3.5.1.19), encoded by ERR2221303.contigs.RAST.CDS.1677. MetaNetX MNXR83458.
- H+ + Nicotinate + 5-Phospho-alpha-D-ribose 1-diphosphate => Nicotinate D-ribonucleotide + Diphosphate in the cytoplasm. NAPRTase (EC 2.4.2.11), encoded by ERR2221303.contigs.RAST.CDS.1676 or ERR2221303.contigs.RAST.CDS.1237. MetaNetX MNXR101910.
- ATP + H+ + Nicotinate D-ribonucleotide => Deamino-NAD+ + Diphosphate in the cytoplasm. Nicotinate-Nucleotide Adenylyltransferase (EC 2.7.7.1, 2.7.7.18), encoded by ERR2221303.contigs.RAST.CDS.1903. Rhea 22863; KEGG R03005; MetaNetX MNXR101978.
- ATP + Deamino-NAD+ + Ammonium => AMP + H+ + NAD+ + Diphosphate in the cytoplasm. NAD synthase (nh3) (EC 6.3.1.5, 6.3.5.1), encoded by ERR2221303.contigs.RAST.CDS.1235. Rhea 21191; KEGG R00189; MetaNetX MNXR101897.
- 5,6-Dimethylbenzimidazole + Nicotinate D-ribonucleotide => N1-(5-Phospho-alpha-D-ribosyl)-5,6-dimethylbenzimidazole + H+ + Nicotinate in the cytoplasm. Nicotinate-nucleotide dimethylbenzimidazole phosphoribosyltransferase (EC 2.4.2.21), no gene assigned. MetaNetX MNXR3837.
- H+ + Nicotinate + alpha-D-Ribose 1-phosphate <=> Nicotinate D-ribonucleoside + phosphate in the cytoplasm. nucleotide phosphatase (EC 2.4.2.1), encoded by ERR2221303.contigs.RAST.CDS.911. MetaNetX MNXR3856.